A KEGG organism pathway
Organism: Saccharophagus degradans (Prokaryotes > Bacteria > other Gammaproteobacteria > Saccharophagus)
Projected from a reference pathway through KEGG orthologs, so not all of it need apply to this organism.

Reactions:
* Succinate + Quinone => Fumarate + Hydroquinone. Quinone + Succinate <=> Hydroquinone + Fumarate (R02164, EC 1.3.5.1). Catalysed by succinate dehydrogenase flavoprotein subunit: Sde_2108; succinate dehydrogenase iron-sulfur subunit: Sde_2107; succinate dehydrogenase cytochrome b subunit: Sde_2110; succinate dehydrogenase membrane anchor subunit: Sde_2109.

Other genes on the map:
* Sde_3162: Ubiquinol-cytochrome c reductase, iron-sulfur subunit [K00411; EC 7.1.1.8]
* Sde_3161: cytochrome b/b6-like protein [K00412]
* Sde_0044: protoheme IX farnesyltransferase [K02257; EC 2.5.1.141]
* Sde_0039: cytochrome c oxidase, subunit III [K02276; EC 7.1.1.9]
* coxA (Sde_0037): cytochrome-c oxidase, subunit I [K02274; EC 7.1.1.9]
* coxB (Sde_0036): cytochrome c oxidase, subunit II [K02275; EC 7.1.1.9]
* ctaG (Sde_0038): cytochrome c oxidase assembly protein CtaG/Cox11 [K02258]
* Sde_0043: cytochrome oxidase assembly [K02259; EC 1.17.99.9]
* Sde_2422: cytochrome c oxidase, cbb3-type, subunit I [K00404; EC 7.1.1.9]
* Sde_2421: cytochrome c oxidase, cbb3-type, subunit II [K00405]
* Sde_2420: Cbb3-type cytochrome oxidase component [K00407]
* Sde_2419: cytochrome c oxidase, cbb3-type, subunit III [K00406]
* Sde_1228: cytochrome bd ubiquinol oxidase, subunit I [K00425; EC 7.1.1.7]
* Sde_1227: cytochrome d ubiquinol oxidase, subunit II [K00426; EC 7.1.1.7]
* Sde_0722: transcriptional regulator, Crp/Fnr family [K08738]
* Sde_3968: ATP synthase F1, alpha subunit [K02111; EC 7.1.2.2, 7.2.2.1]
* Sde_3966: ATP synthase F1, beta subunit [K02112; EC 7.1.2.2, 7.2.2.1]
* Sde_3967: ATP synthase F1, gamma subunit [K02115]
* Sde_3969: ATP synthase F1, delta subunit [K02113]
* Sde_3965: ATP synthase F1, epsilon subunit [K02114]
* Sde_3972: ATP synthase F0, A subunit [K02108]
* Sde_3970: ATP synthase F0, B subunit [K02109]
* Sde_3971: ATP synthase F0, C subunit [K02110]
* Sde_3364: Inorganic diphosphatase [K01507; EC 3.6.1.1]
* Sde_3654: Polyphosphate kinase [K00937; EC 2.7.4.1]

The pathway described above: Oxidative phosphorylation - Saccharophagus degradans
KEGG pathway sde00190
Class: Metabolism > Energy metabolism

Modules complete in this genome:
* Cytochrome c oxidase, cbb3-type (M00156)
* Succinate dehydrogenase, prokaryotes (M00149)
* Cytochrome c oxidase, prokaryotes (M00155)
* F-type ATPase, prokaryotes and chloroplasts (M00157)
